Nicotinate and nicotinamide metabolism - Paraburkholderia phenoliruptrix
KEGG pathway bpx00760
Organism: Paraburkholderia phenoliruptrix (Prokaryotes > Bacteria > Betaproteobacteria > Paraburkholderia)
Projected from a reference pathway through KEGG orthologs, so not all of it need apply to this organism.
Class: Metabolism > Metabolism of cofactors and vitamins

NAD biosynthesis, aspartate => quinolinate => NAD (module M00115, complete in this genome)
1. L-Aspartate => Iminoaspartate. L-Aspartate + Oxygen <=> Iminoaspartate + Hydrogen peroxide (R00481, EC 1.4.3.16). Catalysed by L-aspartate oxidase: BUPH_03334. Alternatively: L-Aspartate + NAD+ <=> Iminoaspartate + NADH + H+ (R07410, EC 1.4.1.21). Catalysed by aspartate dehydrogenase: BUPH_08279, BUPH_01292. Alternatively: L-Aspartate + NADP+ <=> Iminoaspartate + NADPH + H+ (R07407, EC 1.4.1.21). Catalysed by aspartate dehydrogenase: BUPH_08279, BUPH_01292.
2. Iminoaspartate => Quinolinate. Quinolinate + 2 H2O + Orthophosphate <=> Iminoaspartate + Glycerone phosphate (R04292, EC 2.5.1.72). Catalysed by quinolinate synthase: BUPH_03336.
3. Quinolinate => Nicotinate D-ribonucleotide. Nicotinate D-ribonucleotide + Diphosphate + CO2 <=> Quinolinate + 5-Phospho-alpha-D-ribose 1-diphosphate (R03348, EC 2.4.2.19). Catalysed by nicotinate-nucleotide pyrophosphorylase (carboxylating): BUPH_03335.
4. Nicotinate D-ribonucleotide <=> Deamino-NAD+. ATP + Nicotinate D-ribonucleotide <=> Diphosphate + Deamino-NAD+ (R03005, EC 2.7.7.18). Catalysed by nicotinate-nucleotide adenylyltransferase: BUPH_05204.
5. Deamino-NAD+ => NAD+. ATP + Deamino-NAD+ + Ammonia <=> AMP + Diphosphate + NAD+ (R00189, EC 6.3.1.5). Catalysed by NAD+ synthase: BUPH_05599. Alternatively: ATP + Deamino-NAD+ + L-Glutamine + H2O <=> AMP + Diphosphate + NAD+ + L-Glutamate (R00257, EC 6.3.5.1). Catalysed by NAD+ synthase (glutamine-hydrolysing): BUPH_05330, BUPH_05703.

Nicotinate degradation, nicotinate => fumarate (module M00622, partly present)
1. Nicotinate => 6-Hydroxynicotinate. Nicotinate + H2O + 2 Ferricytochrome <=> 6-Hydroxynicotinate + 2 Ferrocytochrome + 2 H+ (R09473, EC 1.17.2.1). Catalysed by nicotinate dehydrogenase subunit A: BUPH_00865, BUPH_06043; nicotinate dehydrogenase subunit B: BUPH_00864, BUPH_06042.
2. 6-Hydroxynicotinate => 2,5-Dihydroxypyridine. Reaction R08764. No gene is listed for this step.
3. 2,5-Dihydroxypyridine => N-Formylmaleamic acid. Reaction R09125. No gene is listed for this step.
4. N-Formylmaleamic acid => Maleamate. Reaction R09126. No gene is listed for this step.
5. Maleamate => Maleic acid. Maleic acid + Ammonia <=> Maleamate + H2O (R03540, EC 3.5.1.107). Catalysed by maleamate amidohydrolase: BUPH_00081.
6. Maleic acid <=> Fumarate (R01087, EC 5.2.1.1). Catalysed by maleate isomerase: BUPH_01859, BUPH_08322, BUPH_08405, BUPH_08281.

Further reactions
  Succinate semialdehyde => Succinate. Succinate semialdehyde + NAD+ + H2O <=> Succinate + NADH + H+ (R00713, EC 1.2.1.16). Catalysed by succinate-semialdehyde dehydrogenase / glutarate-semialdehyde dehydrogenase: BUPH_01393, BUPH_02071, BUPH_00734, BUPH_05947, BUPH_02509, BUPH_02703.
  Succinate semialdehyde => Succinate. Succinate semialdehyde + NADP+ + H2O <=> Succinate + NADPH + H+ (R00714, EC 1.2.1.16, 1.2.1.79). Catalysed by succinate-semialdehyde dehydrogenase / glutarate-semialdehyde dehydrogenase: BUPH_01393, BUPH_02071, BUPH_00734, BUPH_05947, BUPH_02509, BUPH_02703.
  6-Hydroxynicotinate => 6-Oxo-1,4,5,6-tetrahydronicotinate. 6-Hydroxynicotinate + Reduced ferredoxin <=> 6-Oxo-1,4,5,6-tetrahydronicotinate + Oxidized ferredoxin (R03164, EC 1.3.7.1). Catalysed by 6-hydroxynicotinate reductase: BUPH_00873.
  6-Oxo-1,4,5,6-tetrahydronicotinate => 2-Formylglutarate. 6-Oxo-1,4,5,6-tetrahydronicotinate + 2 H2O <=> 2-Formylglutarate + Ammonia (R07984, EC 3.5.2.18). Catalysed by enamidase: BUPH_00866.
  Nicotinate D-ribonucleotide <=> Nicotinate. Nicotinate D-ribonucleotide + Diphosphate + ADP + Orthophosphate <=> Nicotinate + 5-Phospho-alpha-D-ribose 1-diphosphate + ATP + H2O + H+ (R01724, EC 6.3.4.21). Catalysed by nicotinate phosphoribosyltransferase: BUPH_03141.
  Nicotinate D-ribonucleotide => Nicotinate D-ribonucleoside. Nicotinate D-ribonucleotide + H2O <=> Nicotinate D-ribonucleoside + Orthophosphate (R03346, EC 3.1.3.5). Catalysed by 5'-nucleotidase: BUPH_04246; 5'/3'-nucleotidase: BUPH_02272.
  Nicotinamide D-ribonucleotide <=> NAD+. ATP + Nicotinamide D-ribonucleotide <=> Diphosphate + NAD+ (R00137, EC 2.7.7.18). Catalysed by nicotinate-nucleotide adenylyltransferase: BUPH_05204.
  NAD+ => NADP+. ATP + NAD+ <=> ADP + NADP+ (R00104, EC 2.7.1.23). Catalysed by NAD+ kinase: BUPH_04334.
  NAD+ <=> NADP+. NADPH + NAD+ + H+ <=> NADP+ + NADH + H+ (R13176, EC 7.1.1.1). Catalysed by proton-translocating NAD(P)+ transhydrogenase subunit alpha: BUPH_04292, BUPH_04293; proton-translocating NAD(P)+ transhydrogenase subunit beta: BUPH_04294, BUPH_05895.
  Nicotinamide D-ribonucleotide <=> Nicotinamide. Nicotinamide D-ribonucleotide + Diphosphate <=> Nicotinamide + 5-Phospho-alpha-D-ribose 1-diphosphate (R01271, EC 2.4.2.12). Catalysed by nicotinamide phosphoribosyltransferase: BUPH_00290.
  Nicotinamide D-ribonucleotide => Nicotinate D-ribonucleotide. Nicotinamide D-ribonucleotide + H2O <=> Nicotinate D-ribonucleotide + Ammonia (R02322, EC 3.5.1.42). Catalysed by nicotinamide-nucleotide amidase: BUPH_03572, BUPH_05702.
  Nicotinamide D-ribonucleotide => Nicotinamide-beta-riboside. Nicotinamide D-ribonucleotide + H2O <=> Nicotinamide-beta-riboside + Orthophosphate (R02323, EC 3.1.3.5). Catalysed by 5'-nucleotidase: BUPH_04246; 5'/3'-nucleotidase: BUPH_02272.

Modules complete in this genome
  NAD biosynthesis, aspartate => quinolinate => NAD (M00115)
